Urate degradation in Synchytrium endobioticum

Class: Purine metabolism. Proteins placed by automatic annotation (unreviewed entries).

Sub-pathway: (S)-allantoin from urate
Step 1 of 3: factor independent urate hydroxylase (EC 1.7.3.3). Genes: SENM275 (SeMB42_g00275, A0A507DI73)
  urate + O2 + H2O = 5-hydroxyisourate + H2O2 [RHEA:21368]
